One subsystem of EMBL GEMs Clostridium hydrogeniformans DSM 21757, a genome-scale metabolic model of Clostridium hydrogeniformans DSM 21757: 60 reactions and 2 genes.
The model file names no subsystems; reactions are grouped by the subsystem or pathway that their identifiers have in BiGG, VMH, KEGG or MetaCyc, so a group may be only a fragment of its pathway.

- L-alanine-D-glutamate-meso-2,6-diaminoheptanedioate [extracellular space] ⇌ L-alanine-D-glutamate-meso-2,6-diaminoheptanedioate [periplasm]. LalaDgluMdap (tripeptide) transport via diffusion (extracellular to periplasm), no gene assigned.
- Acetate [extracellular space] ⇌ Acetate [periplasm]. Acetate transport via diffusion (extracellular to periplasm), encoded by WP_027632593.1.
- Adenine [extracellular space] ⇌ Adenine [periplasm]. Adenine transport via diffusion (extracellular to periplasm), no gene assigned.
- L-Alanine [extracellular space] ⇌ L-Alanine [periplasm]. L-alanine transport via diffusion (extracellular to periplasm), no gene assigned.
- N-Acetyl-D-glucosamine(anhydrous)N-Acetylmuramic acid [extracellular space] ⇌ N-Acetyl-D-glucosamine(anhydrous)N-Acetylmuramic acid [periplasm]. GlcNAc-anhMurNAc transport via diffusion (extracellular to periplasm), no gene assigned.
- Arsenite [extracellular space] ⇌ Arsenite [periplasm]. Arsenite transport via diffusion (extracellular to periplasm), no gene assigned.
- L-Aspartate [extracellular space] ⇌ L-Aspartate [periplasm]. L-aspartate transport via diffusion (extracellular to periplasm), no gene assigned.
- Butyrate (n-C4:0) [extracellular space] ⇌ Butyrate (n-C4:0) [periplasm]. Butyrate transport via diffusion (extracellular to periplasm), encoded by WP_027632593.1.
- Calcium [extracellular space] ⇌ Calcium [periplasm]. Calcium (Ca+2) transport via diffusion (extracellular to periplasm) (EC 3.6.3.8), encoded by WP_027632593.1.
- Cadmium [extracellular space] ⇌ Cadmium [periplasm]. Cadmium (Cd+2) transport via diffusion (extracellular to periplasm), encoded by WP_027632593.1.
- Cys-Gly [extracellular space] ⇌ Cys-Gly [periplasm]. L-Cysteinylglycine transport via diffusion (extracellular to periplasm), no gene assigned.
- Citrate [extracellular space] ⇌ Citrate [periplasm]. Citrate transport via diffusion (extracellular to periplasm), no gene assigned.
- Cellobiose [extracellular space] ⇌ Cellobiose [periplasm]. Cellobiose transport transport via diffusion extracellular to periplasm, encoded by WP_034849785.1.
- Cellobiose [periplasm] → Cellobiose [cytosol]. Cellobiose transport via permease, no gene assigned.
- Chloride [extracellular space] ⇌ Chloride [periplasm]. Chloride (Cl-1) transport via diffusion (extracellular to periplasm), encoded by WP_027632593.1.
- CO2 [extracellular space] ⇌ CO2 [periplasm]. CO2 transport via diffusion (extracellular to periplasm), encoded by WP_027632593.1.
- Co2+ [extracellular space] ⇌ Co2+ [periplasm]. Cobalt (Co+2) transport via diffusion (extracellular to periplasm), encoded by WP_027632593.1.
- Cytosine [extracellular space] ⇌ Cytosine [periplasm]. Cytosine transport via diffusion (extracellular to periplasm), no gene assigned.
- Cu2+ [extracellular space] ⇌ Cu2+ [periplasm]. Copper (Cu+2) transport via diffusion (extracellular to periplasm), encoded by WP_027632593.1.
- Cu+ [extracellular space] ⇌ Cu+ [periplasm]. Copper (Cu+1) transport via diffusion (extracellular to periplasm), encoded by WP_027632593.1.
- D-Alanine [extracellular space] ⇌ D-Alanine [periplasm]. D-Alanine transport via diffusion (extracellular to periplasm), no gene assigned.
- D Arabinose [extracellular space] ⇌ D Arabinose [periplasm]. D-arabinose transport via diffusion (extracellular to periplasm), encoded by WP_034849785.1.
- Ethanol [extracellular space] ⇌ Ethanol [periplasm]. Ethanol transport via diffusion (extracellular to periplasm), encoded by WP_027632593.1.
- Fe2+ [extracellular space] ⇌ Fe2+ [periplasm]. Iron (II) transport via diffusion (extracellular to periplasm), encoded by WP_027632593.1.
- Fe3+ [extracellular space] ⇌ Fe3+ [periplasm]. Iron (III) transport via diffusion (extracellular to periplasm), encoded by WP_027632593.1.
- Formate [extracellular space] ⇌ Formate [periplasm]. Formate transport via diffusion (extracellular to periplasm), encoded by WP_027632593.1.
- D-Fructose [extracellular space] ⇌ D-Fructose [periplasm]. D-fructose transport via diffusion (extracellular to periplasm), no gene assigned.
- D-Galactose [extracellular space] ⇌ D-Galactose [periplasm]. D-galactose transport via diffusion (extracellular to periplasm), no gene assigned.
- D-Glucuronate [extracellular space] ⇌ D-Glucuronate [periplasm]. D-glucuronat transport via diffusion (extracellular to periplasm), encoded by WP_027632593.1.
- Glycerol [extracellular space] ⇌ Glycerol [periplasm]. Glycerol transport via diffusion (extracellular to periplasm), encoded by WP_027632593.1.
- Glycine [extracellular space] ⇌ Glycine [periplasm]. Glycine transport via diffusion (extracellular to periplasm), no gene assigned.
- H2O [extracellular space] ⇌ H2O [periplasm]. H2O transport via diffusion (extracellular to periplasm), encoded by WP_027632593.1 (can also be spontaneous).
- H2 [extracellular space] ⇌ H2 [periplasm]. Hydrogen transport via diffusion (extracellular to periplasm), encoded by WP_027632593.1.
- H+ [extracellular space] ⇌ H+ [periplasm]. Proton transport via diffusion (extracellular to periplasm), encoded by WP_027632593.1.
- Hypoxanthine [extracellular space] ⇌ Hypoxanthine [periplasm]. Hypoxanthine transport via diffusion (extracellular to periplasm), encoded by WP_027632593.1.
- L-Isoleucine [extracellular space] ⇌ L-Isoleucine [periplasm]. L-isoleucine transport via diffusion (extracellular to periplasm), encoded by WP_027632593.1.
- Potassium [extracellular space] ⇌ Potassium [periplasm]. Potassium transport via diffusion (extracellular to periplasm), encoded by WP_027632593.1.
- L-alanine-L-glutamate [extracellular space] ⇌ L-alanine-L-glutamate [periplasm]. L-alanyl-L-glutamate transport via diffusion (extracellular to periplasm), no gene assigned.
- Lactose [extracellular space] ⇌ Lactose [periplasm]. Lactose transport via diffusion (extracellular to periplasm), no gene assigned.
- L-Leucine [extracellular space] ⇌ L-Leucine [periplasm]. L-leucine transport via diffusion (extracellular to periplasm), encoded by WP_027632593.1.
- Methanol [extracellular space] ⇌ Methanol [periplasm]. Methanol transport via diffusion (extracellular to periplasm), encoded by WP_027632593.1.
- Magnesium [extracellular space] ⇌ Magnesium [periplasm]. Magnesium (Mg+2) transport via diffusion (extracellular to periplasm), encoded by WP_027632593.1.
- Mn2+ [extracellular space] ⇌ Mn2+ [periplasm]. Manganese (Mn+2) transport via diffusion (extracellular to periplasm), encoded by WP_027632593.1.
- Methanesulfonate [extracellular space] ⇌ Methanesulfonate [periplasm]. Methanesulfonate transport via diffusion (extracellular to periplasm), encoded by WP_027632593.1.
- Sodium [extracellular space] ⇌ Sodium [periplasm]. Sodium transport via diffusion (extracellular to periplasm), encoded by WP_027632593.1.
- Ammonium [extracellular space] ⇌ Ammonium [periplasm]. Ammonia transport via diffusion (extracellular to periplasm), encoded by WP_027632593.1 (can also be spontaneous).
- Nickel [extracellular space] ⇌ Nickel [periplasm]. Nickel transport via diffusion (extracellular to periplasm), encoded by WP_027632593.1.
- Nitrite [extracellular space] ⇌ Nitrite [periplasm]. Nitrite transport via diffusion (extracellular to periplasm), encoded by WP_027632593.1.
- Nitrate [extracellular space] ⇌ Nitrate [periplasm]. Nitrate transport via diffusion (extracellular to periplasm), encoded by WP_027632593.1.
- Phosphate [extracellular space] ⇌ Phosphate [periplasm]. Phosphate transport via diffusion (extracellular to periplasm), encoded by WP_027632593.1.
- Propionate (n-C3:0) [extracellular space] ⇌ Propionate (n-C3:0) [periplasm]. Propionate transport via diffusion, encoded by WP_027632593.1.
- L-Prolinylglycine [extracellular space] ⇌ L-Prolinylglycine [periplasm]. L-Prolinylglycine transport via diffusion (extracellular to periplasm), no gene assigned.
- Putrescine [extracellular space] ⇌ Putrescine [periplasm]. Putrescine transport via diffusion (extracellular to periplasm), no gene assigned.
- Pyruvate [extracellular space] ⇌ Pyruvate [periplasm]. Pyruvate transport via diffusion (extracellular to periplasm), encoded by WP_027632593.1.
- Raffinose [extracellular space] ⇌ Raffinose [periplasm]. Raffinose transport transport via diffusion extracellular to periplasm, encoded by WP_034849785.1.
- Salicin [extracellular space] ⇌ Salicin [periplasm]. Salicin transport transport via diffusion extracellular to periplasm, encoded by WP_034849785.1.
- L-Serine [extracellular space] ⇌ L-Serine [periplasm]. L-serine transport via diffusion (extracellular to periplasm), no gene assigned.
- Sulfate [extracellular space] ⇌ Sulfate [periplasm]. Sulfate transport via diffusion (extracellular to periplasm), encoded by WP_027632593.1.
- L-Valine [extracellular space] ⇌ L-Valine [periplasm]. L-valine transport via diffusion (extracellular to periplasm), encoded by WP_027632593.1.
- Zinc [extracellular space] ⇌ Zinc [periplasm]. Zinc (Zn+2) transport via diffusion (extracellular to periplasm), encoded by WP_027632593.1.

Subsystem: Transport, Outer Membrane Porin